One subsystem of AGORA2 Brevundimonas diminuta 470 4, a genome-scale metabolic model of Brevundimonas diminuta 470 4, version 2.01: 8 reactions and 7 genes.

- Fe2+ + Protoporphyrin -> 2 H+ + Protoheme in the cytosol. Ferrochelatase, Cytosol, encoded by g.29103.CDS.867.
- Farnesyl diphosphate + H2O + Protoheme -> Heme O + Diphosphate in the cytosol. Heme O synthase (EC 2.5.1.-), encoded by g.29103.CDS.2164.
- 2 5-Amino-4-oxopentanoate -> 2 H2O + H+ + Porphobilinogen in the cytosol. Porphobilinogen Synthase (EC 4.2.1.24), encoded by g.29103.CDS.2568.
- H2O + 4 Porphobilinogen -> Hydroxymethylbilane + 4 Ammonium in the cytosol. Hydroxymethylbilane Synthase (EC 2.5.1.61, 4.3.1.8), encoded by g.29103.CDS.2313.
- Hydroxymethylbilane -> H2O + Uroporphyrinogen III in the cytosol. Uroporphyrinogen-Iii Synthase (EC 4.2.1.75), encoded by g.29103.CDS.573.
- 4 H+ + Uroporphyrinogen III -> 4 CO2 + Coproporphyrinogen III in the cytosol. Uroporphyrinogen Decarboxylase (Uroporphyrinogen Iii) (EC 4.1.1.37), encoded by g.29103.CDS.980.
- Coproporphyrinogen III + 2 H+ + O2 -> 2 CO2 + 2 H2O + Protoporphyrinogen IX in the cytosol. Coproporphyrinogen Oxidase (O2 Required) (EC 1.3.3.3), encoded by g.29103.CDS.280.
- UroporphyrinogenI + 4 H+ -> 4 CO2 + Coproporphyrinogen I in the cytosol. uroporphyrinogen decarboxylase (uroporphyrinogen I) (EC 4.1.1.37), encoded by g.29103.CDS.980.

Genes: g.29103.CDS.280, g.29103.CDS.867, g.29103.CDS.2164, g.29103.CDS.2313, g.29103.CDS.2568, g.29103.CDS.573, g.29103.CDS.980

Subsystem: Heme synthesis